2-deoxy-D-ribose 1-phosphate degradation in Alteracholeplasma palmae J233

Class: Carbohydrate degradation. Proteins placed by automatic annotation (unreviewed entries).

Sub-pathway: D-glyceraldehyde 3-phosphate and acetaldehyde from 2-deoxy-alpha-D-ribose 1-phosphate
Step 2 of 2: deoxyribose-phosphate aldolase (EC 4.1.2.4). Genes: deoC (BN85408730, U4KQ93)
  2-deoxy-D-ribose 5-phosphate = D-glyceraldehyde 3-phosphate + acetaldehyde [RHEA:12821]
